Organism: Xylella fastidiosa M23. Proteins placed by automatic annotation (unreviewed entries).

Sub-pathway: isopentenyl diphosphate from 1-deoxy-D-xylulose 5-phosphate
Step 3 of 6: 4-(cytidine 5'-diphospho)-2-C-methyl-D-erythritol kinase (EC 2.7.1.148). Genes: ispE (XfasM23_2119, B2IA81)
  4-CDP-2-C-methyl-D-erythritol + ATP = 4-CDP-2-C-methyl-D-erythritol 2-phosphate + ADP + H(+) [RHEA:18437]
Step 4 of 6: 2-C-methyl-D-erythritol 2,4-cyclodiphosphate synthase (EC 4.6.1.12). Genes: ispF (XfasM23_0571, B2I940)
  4-CDP-2-C-methyl-D-erythritol 2-phosphate = 2-C-methyl-D-erythritol 2,4-cyclic diphosphate + CMP [RHEA:23864]
Step 5 of 6: (E)-4-hydroxy-3-methylbut-2-enyl-diphosphate synthase (flavodoxin) (EC 1.17.7.3). Genes: ispG (XfasM23_2062, B2I9T9)
  (2E)-4-hydroxy-3-methylbut-2-enyl diphosphate + oxidized [flavodoxin] + H2O + 2 H(+) = 2-C-methyl-D-erythritol 2,4-cyclic diphosphate + reduced [flavodoxin] [RHEA:43604]

Pathway: isopentenyl diphosphate biosynthesis via DXP pathway (isoprenoid biosynthesis) in Xylella fastidiosa M23.
